Organism: Candidatus Cloacimonas acidaminovorans Evry, genome GCF_000146065.2 (Other_Bacteria); 11 of 11 orthologous groups of one pathway present.

- MurA, UDP-N-acetylglucosamine enolpyruvyl transferase (COG0766; EC 2.5.1.7): CLOAM_RS07585 (WP_015425311.1, 417 aa)
  phosphoenolpyruvate + UDP-N-acetyl-alpha-D-glucosamine = UDP-N-acetyl-3-O-(1-carboxyvinyl)-alpha-D-glucosamine + phosphate
- MurB, UDP-N-acetylmuramate dehydrogenase (COG0812; 1.3.1.98): CLOAM_RS07265 (WP_052293591.1, 306 aa)
  UDP-N-acetyl-alpha-D-muramate + NADP(+) = UDP-N-acetyl-3-O-(1-carboxyvinyl)-alpha-D-glucosamine + NADPH + H(+)
- MurC, UDP-N-acetylmuramate-alanine ligase (COG0773; EC 6.3.2.8): CLOAM_RS03730 (WP_015424522.1, 464 aa)
  UDP-N-acetyl-alpha-D-muramate + L-alanine + ATP = UDP-N-acetyl-alpha-D-muramoyl-L-alanine + ADP + phosphate + H(+)
- MurD, UDP-N-acetylmuramoylalanine-D-glutamate ligase (COG0771; EC 6.3.2.9): CLOAM_RS03745 (WP_044278903.1, 450 aa)
  UDP-N-acetyl-alpha-D-muramoyl-L-alanine + D-glutamate + ATP = UDP-N-acetyl-alpha-D-muramoyl-L-alanyl-D-glutamate + ADP + phosphate + H(+)
- MurE, UDP-N-acetylmuramyl tripeptide synthase (COG0769; EC 6.3.2.13): CLOAM_RS09285 (WP_157859999.1, 949 aa)
  UDP-N-acetyl-alpha-D-muramoyl-L-alanyl-D-glutamate + meso-2,6-diaminopimelate + ATP = UDP-N-acetyl-alpha-D-muramoyl-L-alanyl-gamma-D-glutamyl-meso-2,6-diaminopimelate + ADP + phosphate + H(+)
- MurF, UDP-N-acetylmuramyl pentapeptide synthase (COG0770; EC 6.3.2.10): CLOAM_RS04100 (WP_015424599.1, 396 aa), CLOAM_RS09285 (WP_157859999.1, 949 aa)
  UDP-N-acetyl-alpha-D-muramoyl-L-alanyl-gamma-D-glutamyl-L-lysine + D-alanyl-D-alanine + ATP = UDP-N-acetyl-alpha-D-muramoyl-L-alanyl-gamma-D-glutamyl-L-lysyl-D-alanyl-D-alanine + ADP + phosphate + H(+)
- Rfe, UDP-N-acetylmuramyl pentapeptide phosphotransferase/UDP-N-acetylglucosamine-1-phosphate transferase (COG0472; EC 2.7.8.13): CLOAM_RS02640 (WP_015424309.1, 365 aa), CLOAM_RS03025 (WP_015424381.1, 348 aa), CLOAM_RS03750 (WP_015424526.1, 367 aa)
  UDP-N-acetyl-alpha-D-muramoyl-L-alanyl-gamma-D-glutamyl-L-lysyl-D-alanyl-D-alanine + di-trans,octa-cis-undecaprenyl phosphate = Mur2Ac(oyl-L-Ala-gamma-D-Glu-L-Lys-D-Ala-D-Ala)-di-trans,octa-cis-undecaprenyl diphosphate + UMP
- MurG, UDP-N-acetylglucosamine:LPS N-acetylglucosamine transferase (COG0707; EC 2.4.1.227): CLOAM_RS03735 (WP_015424523.1, 362 aa)
  Mur2Ac(oyl-L-Ala-gamma-D-Glu-L-Lys-D-Ala-D-Ala)-di-trans,octa-cis-undecaprenyl diphosphate + UDP-N-acetyl-alpha-D-glucosamine = beta-D-GlcNAc-(1->4)-Mur2Ac(oyl-L-Ala-gamma-D-Glu-L-Lys-D-Ala-D-Ala)-di-trans,octa-cis-undecaprenyl diphosphate + UDP + H(+)
- MurI, Glutamate racemase (COG0796; EC 5.1.1.3): CLOAM_RS04310 (WP_015424642.1, 267 aa)
  L-glutamate = D-glutamate
- DdlA, D-alanine-D-alanine ligase (COG1181; EC 6.3.2.4): CLOAM_RS06335 (WP_015425053.1, 314 aa)
  2 D-alanine + ATP = D-alanyl-D-alanine + ADP + phosphate + H(+)
- Alr, Alanine racemase (COG0787; EC 5.1.1.1): CLOAM_RS04185 (WP_015424615.1, 629 aa)
  L-alanine = D-alanine

Pathway or system: Mureine biosynthesis.
